Organism: Linum usitatissimum
Source: FlaxCyc enzyme list, placed on PMN pathways by enzyme name (computationally predicted pathway/genome database)

Steps:
1. thiosulfate + hydrogen cyanide => 2 H+ + sulfite + thiocyanate (EC 2.8.1.1; location: periplasm (sensu Gram-negative Bacteria), cytosol)
   enzyme: thiosulfate sulfurtransferase, encoded by LUS10021227.G, LUS10005635.G, LUS10012566.G, LUS10028390.G, LUS10028441.G, LUS10028442.G, LUS10041894.G, LUS10041895.G, LUS10041843.G, LUS10031753.G, LUS10041525.G, LUS10031177.G

Genes (12): LUS10021227.G, LUS10005635.G, LUS10012566.G, LUS10028390.G, LUS10028441.G, LUS10028442.G, LUS10041894.G, LUS10041895.G, LUS10041843.G, LUS10031753.G, LUS10041525.G, LUS10031177.G

The pathway described above is: thiosulfate disproportionation IV (rhodanese)

Identifier: PWY-5350
Pathway class: Thiosulfate Disproportionation
Evidence in the reference record: experimental

Summary (from the reference record of this pathway):
Cyanide may be produced in plants during a number of biochemical processes including cyanogenic glucoside degradation and ethylene biosynthesis I (plants) (rev in ). Cyanide is quite toxic and plants need mechanisms to protect themselves from this compound. β-cyanoalanine synthases appear to play a primary role in cyanide detoxification in plants (shown in the cyanide degradation pathway), however, other mechansims, such as the thiosulfanate disproportionation depicted in this pathway, may also be part of the cyanide detoxification process. Although the majority of cyanide may be actively metabolised by plants, cyanide may also contribute to the regulation of several plant processes such as ethylene biosynthesis, nitrate assimiliation, and seed germination. Arabidopsis plants have been shown to have thiosulfate sulfurtransferase activity that increases during the 5th and 6th week of the plant growth period [PMID 17408957]. Several sulfurtransferase enzymes have been shown to accept thiosulfate as a substrate in vitro, including ST1 (3-mercaptopyruvate sulfurtransferase), ST2 (3-mercaptopyruvate sulfurtransferase), and ST16 (sulfurtransferase), however, based on their low activity with this substrate, these are not good candidates for participating in this pathway in vivo [PMID 12482606, 10951223]. However, STR18 shows a high degree of activity in vitro [PMID 12482606] and its expression levels are only detectable in 5 and 6 week-old plants, closely matching the rise in thiosulfate sulfurtransferase activity observed in mature plants [PMID 17408957].
